Organism: Vaccinium macrocarpon
Source: MapMan bin assignment (PLAZA 5.0)

Catalytic component CRD1 (1):
vmacro08967

Scaffolding component LCAA (1):
vmacro14659

MapMan bin: Coenzyme metabolism > chlorophyll metabolism > chlorophyll biosynthesis > Mg-protoporphyrin IX monomethylester cyclase complex
Identifier: 7.13.1.3
Parent bin: Coenzyme metabolism > chlorophyll metabolism > chlorophyll biosynthesis
Child terms with annotated genes: Coenzyme metabolism > chlorophyll metabolism > chlorophyll biosynthesis > Mg-protoporphyrin IX monomethylester cyclase complex > catalytic component CRD1 (1); Coenzyme metabolism > chlorophyll metabolism > chlorophyll biosynthesis > Mg-protoporphyrin IX monomethylester cyclase complex > scaffolding component LCAA (1)
